Carbon fixation in photosynthetic organisms - Corynebacterium jeikeium
KEGG pathway cjk00710
Organism: Corynebacterium jeikeium (Prokaryotes > Bacteria > Actinomycetota > Corynebacterium)
Projected from a reference pathway through KEGG orthologs, so not all of it need apply to this organism.
Class: Metabolism > Energy metabolism

## CAM (Crassulacean acid metabolism), dark (module M00168, complete in this genome)
1) Phosphoenolpyruvate + CO2 => Oxaloacetate. Orthophosphate + Oxaloacetate <=> H2O + Phosphoenolpyruvate + CO2 (R00345, EC 4.1.1.31). Catalysed by phosphoenolpyruvate carboxylase: ppc (jk0998).
2) Oxaloacetate => (S)-Malate. (S)-Malate + NAD+ <=> Oxaloacetate + NADH + H+ (R00342, EC 1.1.1.37). Catalysed by malate dehydrogenase: mdh (jk0548).

## Reductive pentose phosphate cycle (Calvin cycle) (module M00165, partly present)
1) CO2 + D-Ribulose 1,5-bisphosphate => 3-Phospho-D-glycerate. Reaction R00024. No gene is listed for this step.
2) 3-Phospho-D-glycerate => 3-Phospho-D-glyceroyl phosphate. ATP + 3-Phospho-D-glycerate <=> ADP + 3-Phospho-D-glyceroyl phosphate (R01512, EC 2.7.2.3). Catalysed by phosphoglycerate kinase: pgk (jk1000).
3) 3-Phospho-D-glyceroyl phosphate => D-Glyceraldehyde 3-phosphate. D-Glyceraldehyde 3-phosphate + Orthophosphate + NAD+ <=> 3-Phospho-D-glyceroyl phosphate + NADH + H+ (R01061, EC 1.2.1.12). Catalysed by glyceraldehyde 3-phosphate dehydrogenase (phosphorylating): gapA (jk1001), gapX (jk0882).
4) D-Glyceraldehyde 3-phosphate <=> Glycerone phosphate (R01015, EC 5.3.1.1). Catalysed by triosephosphate isomerase (TIM): tpi (jk0999).
5) D-Glyceraldehyde 3-phosphate + Glycerone phosphate => D-Fructose 1,6-bisphosphate. D-Fructose 1,6-bisphosphate <=> Glycerone phosphate + D-Glyceraldehyde 3-phosphate (R01068, EC 4.1.2.13). Catalysed by fructose-bisphosphate aldolase, class II: fda (jk0216).
6) D-Fructose 1,6-bisphosphate => D-Fructose 6-phosphate. D-Fructose 1,6-bisphosphate + H2O <=> D-Fructose 6-phosphate + Orthophosphate (R00762, EC 3.1.3.11). Catalysed by fructose-1,6-bisphosphatase II: fbp (jk1453).
7) D-Fructose 6-phosphate + D-Glyceraldehyde 3-phosphate <=> D-Erythrose 4-phosphate + D-Xylulose 5-phosphate (R01067, EC 2.2.1.1). Catalysed by transketolase: tkt (jk0992).
8) D-Erythrose 4-phosphate + Glycerone phosphate => Sedoheptulose 1,7-bisphosphate. Sedoheptulose 1,7-bisphosphate <=> Glycerone phosphate + D-Erythrose 4-phosphate (R01829, EC 4.1.2.13). Catalysed by fructose-bisphosphate aldolase, class II: fda.
9) From the product of step 7: D-Erythrose 4-phosphate + D-Fructose 6-phosphate => Sedoheptulose 7-phosphate + D-Glyceraldehyde 3-phosphate. Sedoheptulose 7-phosphate + D-Glyceraldehyde 3-phosphate <=> D-Erythrose 4-phosphate + D-Fructose 6-phosphate (R08575, EC 2.2.1.2). Catalysed by transaldolase: tal (jk0993).
10) From the product of step 8: Sedoheptulose 1,7-bisphosphate => Sedoheptulose 7-phosphate. Reaction R01845. No gene is listed for this step.
11) Sedoheptulose 7-phosphate + D-Glyceraldehyde 3-phosphate <=> D-Ribose 5-phosphate + D-Xylulose 5-phosphate (R01641, EC 2.2.1.1). Catalysed by transketolase: tkt.
12) D-Ribose 5-phosphate <=> D-Ribulose 5-phosphate (R01056, EC 5.3.1.6). Catalysed by ribose 5-phosphate isomerase B: rpi (jk0541).
13) From the product of step 11: D-Xylulose 5-phosphate => D-Ribulose 5-phosphate. D-Ribulose 5-phosphate <=> D-Xylulose 5-phosphate (R01529, EC 5.1.3.1). Catalysed by ribulose-phosphate 3-epimerase: rpe (jk1011).
14) D-Ribulose 5-phosphate => D-Ribulose 1,5-bisphosphate. Reaction R01523. No gene is listed for this step.

## Modules complete in this genome
CAM (Crassulacean acid metabolism), dark (M00168)
